One subsystem of EMBL GEMs Lactobacillus kimchicus JCM 15530, a genome-scale metabolic model of Lactobacillus kimchicus JCM 15530: 10 reactions and 10 genes.
The model file names no subsystems; reactions are grouped by the subsystem or pathway that their identifiers have in BiGG, VMH, KEGG or MetaCyc, so a group may be only a fragment of its pathway.

1. 2-dehydro-3-deoxy-phosphogluconate aldolase, EC 4.1.2.55
   2-Dehydro-3-deoxy-D-gluconate 6-phosphate → Glyceraldehyde 3-phosphate + Pyruvate  (cytosol)
   Genes: WP_056942236.1

2. Transaldolase, EC 2.2.1.2
   Glyceraldehyde 3-phosphate + Sedoheptulose 7-phosphate ⇌ D-Erythrose 4-phosphate + D-Fructose 6-phosphate  (cytosol)
   Genes: WP_054659903.1

3. Transketolase, EC 2.2.1.1
   D-Erythrose 4-phosphate + D-Xylulose 5-phosphate ⇌ D-Fructose 6-phosphate + Glyceraldehyde 3-phosphate  (cytosol)
   Genes: WP_056942921.1

4. Transketolase, EC 2.2.1.1
   Alpha-D-Ribose 5-phosphate + D-Xylulose 5-phosphate ⇌ Glyceraldehyde 3-phosphate + Sedoheptulose 7-phosphate  (cytosol)
   Genes: WP_056942921.1

5. Glucose 6-phosphate dehydrogenase, EC 1.1.1.49
   D-Glucose 6-phosphate + NADP+ ⇌ 6-phospho-D-glucono-1,5-lactone + H+ + NADPH  (cytosol)
   Genes: WP_056943188.1

6. 6-phosphogluconolactonase, EC 3.1.1.31
   6-phospho-D-glucono-1,5-lactone + H2O → 6-Phospho-D-gluconate + H+  (cytosol)
   Genes: WP_056941947.1

7. Phosphogluconate dehydrogenase, EC 1.1.1.44
   6-Phospho-D-gluconate + NADP+ → CO2 + NADPH + D-Ribulose 5-phosphate  (cytosol)
   Genes: WP_056943194.1 or WP_056943237.1

8. Ribulose 5-phosphate 3-epimerase, EC 5.1.3.1
   D-Ribulose 5-phosphate ⇌ D-Xylulose 5-phosphate  (cytosol)
   Genes: WP_054660498.1

9. Ribose-5-phosphate isomerase, EC 5.3.1.6
   Alpha-D-Ribose 5-phosphate ⇌ D-Ribulose 5-phosphate  (cytosol)
   Genes: WP_056942836.1

10. Glucose 6 phosphate isomerase, EC 5.3.1.9
   D-Glucose 6-phosphate ⇌ Beta D glucose 6 phosphate  (cytosol)
   Genes: WP_054660717.1

Subsystem: Pentose phosphate pathway